Organism: Peribacillus cavernae. Proteins placed by automatic annotation (unreviewed entries).

Member: D-alanine--D-alanine ligase (EC 6.3.2.4). Genes: ddl (ELQ35_17765, A0A3S0VJL8)
  2 D-alanine + ATP = D-alanyl-D-alanine + ADP + phosphate + H(+) [RHEA:11224]
Member: UDP-N-acetylmuramate dehydrogenase (EC 1.3.1.98). Genes: murB (ELQ35_08435, A0A3S0VEB4)
  UDP-N-acetyl-alpha-D-muramate + NADP(+) = UDP-N-acetyl-3-O-(1-carboxyvinyl)-alpha-D-glucosamine + NADPH + H(+) [RHEA:12248]
Member: glutamate racemase (EC 5.1.1.3). Genes: racE (ELQ35_22115, A0A433H7A2)
  L-glutamate = D-glutamate [RHEA:12813]
Member: UDP-N-acetylmuramoyl-L-alanine--D-glutamate ligase (EC 6.3.2.9). Genes: murD (ELQ35_08420, A0A3S0W908)
  UDP-N-acetyl-alpha-D-muramoyl-L-alanine + D-glutamate + ATP = UDP-N-acetyl-alpha-D-muramoyl-L-alanyl-D-glutamate + ADP + phosphate + H(+) [RHEA:16429]
Member: UDP-N-acetylglucosamine 1-carboxyvinyltransferase (EC 2.5.1.7). Genes: murA (ELQ35_03810, A0A3S0U0E9), murA (ELQ35_04015, A0A433HT74)
  phosphoenolpyruvate + UDP-N-acetyl-alpha-D-glucosamine = UDP-N-acetyl-3-O-(1-carboxyvinyl)-alpha-D-glucosamine + phosphate [RHEA:18681]
Member: UDP-N-acetylmuramate--L-alanine ligase (EC 6.3.2.8). Genes: murC (ELQ35_03110, A0A433HUG6)
  UDP-N-acetyl-alpha-D-muramate + L-alanine + ATP = UDP-N-acetyl-alpha-D-muramoyl-L-alanine + ADP + phosphate + H(+) [RHEA:23372]
Member: UDP-N-acetylmuramoyl-L-alanyl-D-glutamate--2,6-diaminopimelate ligase (EC 6.3.2.13). Genes: murE (ELQ35_08410, A0A433HPU3)
  UDP-N-acetyl-alpha-D-muramoyl-L-alanyl-D-glutamate + meso-2,6-diaminopimelate + ATP = UDP-N-acetyl-alpha-D-muramoyl-L-alanyl-gamma-D-glutamyl-meso-2,6-diaminopimelate + ADP + phosphate + H(+) [RHEA:23676]
Member: UDP-N-acetylmuramoyl-tripeptide--D-alanyl-D-alanine ligase (EC 6.3.2.10). Genes: murF (ELQ35_17760, A0A3S0TS69)
  D-alanyl-D-alanine + UDP-N-acetyl-alpha-D-muramoyl-L-alanyl-gamma-D-glutamyl-meso-2,6-diaminopimelate + ATP = UDP-N-acetyl-alpha-D-muramoyl-L-alanyl-gamma-D-glutamyl-meso-2,6-diaminopimeloyl-D-alanyl-D-alanine + ADP + phosphate + H(+) [RHEA:28374]
Member: phospho-N-acetylmuramoyl-pentapeptide-transferase (EC 2.7.8.13). Genes: mraY (ELQ35_08415, A0A3S0U3R5)
  UDP-N-acetyl-alpha-D-muramoyl-L-alanyl-gamma-D-glutamyl-meso-2,6-diaminopimeloyl-D-alanyl-D-alanine + di-trans,octa-cis-undecaprenyl phosphate = di-trans,octa-cis-undecaprenyl diphospho-N-acetyl-alpha-D-muramoyl-L-alanyl-D-glutamyl-meso-2,6-diaminopimeloyl-D-alanyl-D-alanine + UMP [RHEA:28386]
Member: undecaprenyldiphospho-muramoylpentapeptide beta-N-acetylglucosaminyltransferase (EC 2.4.1.227). Genes: murG (ELQ35_08430, A0A433HPX2)
  di-trans,octa-cis-undecaprenyl diphospho-N-acetyl-alpha-D-muramoyl-L-alanyl-D-glutamyl-meso-2,6-diaminopimeloyl-D-alanyl-D-alanine + UDP-N-acetyl-alpha-D-glucosamine = di-trans,octa-cis-undecaprenyl diphospho-[N-acetyl-alpha-D-glucosaminyl-(1->4)]-N-acetyl-alpha-D-muramoyl-L-alanyl-D-glutamyl-meso-2,6-diaminopimeloyl-D-alanyl-D-alanine + UDP + H(+) [RHEA:31227]
Other members. Genes: ELQ35_18535 (A0A3S0TRU9), ELQ35_21430 (A0A3S0TWT6), ELQ35_00025 (A0A3S0U296), murE (ELQ35_07655, A0A3S0U3L6), ELQ35_08405 (A0A3S0UFH1), murE (ELQ35_02315, A0A3S0UHY3), ELQ35_00065 (A0A3S0UIS6), ELQ35_12595 (A0A3S0VXQ6), ELQ35_15815 (A0A3S0W4B7), ELQ35_08400 (A0A3S1B890), ELQ35_18630 (A0A433HDX0), ELQ35_10650 (A0A433HL83), ELQ35_05405 (A0A433HRZ1), ELQ35_03670 (A0A433HT16)

Pathway: peptidoglycan biosynthesis (cell wall biogenesis) in Peribacillus cavernae.
